A KEGG organism pathway
Organism: Rickettsia asiatica (Prokaryotes > Bacteria > Alphaproteobacteria > Rickettsia)
Genes are placed on KEGG's reference pathway by orthology. The organism may not use every step.

Reaction sequence 1:
Step 1: Pyruvate + Thiamin diphosphate => 2-(alpha-Hydroxyethyl)thiamine diphosphate. Pyruvate + Thiamin diphosphate <=> 2-(alpha-Hydroxyethyl)thiamine diphosphate + CO2 (R00014, EC 1.2.4.1). Catalysed by pyruvate dehydrogenase E1 component subunit alpha: pdhA (RAS_04140); pyruvate dehydrogenase E1 component subunit beta: pdhB (RAS_04150).
Step 2: 2-(alpha-Hydroxyethyl)thiamine diphosphate + Enzyme N6-(lipoyl)lysine <=> [Dihydrolipoyllysine-residue acetyltransferase] S-acetyldihydrolipoyllysine + Thiamin diphosphate (R03270, EC 1.2.4.1). Catalysed by pyruvate dehydrogenase E1 component subunit alpha: pdhA; pyruvate dehydrogenase E1 component subunit beta: pdhB.
Step 3: [Dihydrolipoyllysine-residue acetyltransferase] S-acetyldihydrolipoyllysine <=> Acetyl-CoA + Enzyme N6-(dihydrolipoyl)lysine. Acetyl-CoA + Enzyme N6-(dihydrolipoyl)lysine <=> CoA + [Dihydrolipoyllysine-residue acetyltransferase] S-acetyldihydrolipoyllysine (R02569, EC 2.3.1.12). Catalysed by pyruvate dehydrogenase E2 component (dihydrolipoyllysine-residue acetyltransferase): pdhC (RAS_05380).
  Alternative to steps 1-3: Pyruvate => Acetyl-CoA. Pyruvate + CoA + NAD+ <=> Acetyl-CoA + CO2 + NADH + H+ (R00209, EC 1.2.1.104). Catalysed by pyruvate dehydrogenase E1 component subunit alpha: pdhA; pyruvate dehydrogenase E1 component subunit beta: pdhB; dihydrolipoyl dehydrogenase: RAS_05020, RAS_13730; pyruvate dehydrogenase E2 component (dihydrolipoyllysine-residue acetyltransferase): pdhC.
Step 4: Enzyme N6-(dihydrolipoyl)lysine <=> Enzyme N6-(lipoyl)lysine. Enzyme N6-(dihydrolipoyl)lysine + NAD+ <=> Enzyme N6-(lipoyl)lysine + NADH + H+ (R07618, EC 1.8.1.4). Catalysed by dihydrolipoyl dehydrogenase: RAS_05020, RAS_13730.

Reaction sequence 2:
Step 1: (S)-Malate <=> Pyruvate + CO2. (S)-Malate + NADP+ <=> Pyruvate + CO2 + NADPH + H+ (R00216, EC 1.1.1.40). Catalysed by malate dehydrogenase (oxaloacetate-decarboxylating)(NADP+): RAS_07570.
Step 2: Pyruvate <=> Phosphoenolpyruvate. ATP + Pyruvate + Orthophosphate <=> AMP + Phosphoenolpyruvate + Diphosphate (R00206, EC 2.7.9.1). Catalysed by pyruvate, orthophosphate dikinase: ppdK (RAS_05660).

Further reactions:
  Acetyl phosphate <=> Acetate. ATP + Acetate <=> ADP + Acetyl phosphate (R00315, EC 2.7.2.1). Catalysed by acetate kinase: ackA (RAS_00990).
  Oxaloacetate <=> (S)-Malate. (S)-Malate + NAD+ <=> Oxaloacetate + NADH + H+ (R00342, EC 1.1.1.37). Catalysed by malate dehydrogenase: mdh (RAS_07440).
  (S)-Malate <=> Fumarate. (S)-Malate <=> Fumarate + H2O (R01082, EC 4.2.1.2). Catalysed by fumarate hydratase, class II: fumC (RAS_11320).

Compounds on the reference map, across all species:
Pyruvate; Acetyl-CoA; Acetate; Oxaloacetate; Succinate; Formate; Thiamin diphosphate; Phosphoenolpyruvate; Malonyl-CoA; Acetaldehyde; Fumarate; (S)-Malate; (S)-Lactate; Acetyl phosphate; (R)-Lactate; Acetoacetyl-CoA; (S)-Lactaldehyde; Ethanol; Methylglyoxal; (R)-Lactaldehyde; (R)-2-Hydroxybutane-1,2,4-tricarboxylate; (R)-2-Ethylmalate; alpha-Isopropylmalate; Acetylenedicarboxylate; (R)-S-Lactoylglutathione; 2-Hydroxyethylenedicarboxylate; 2-(alpha-Hydroxyethyl)thiamine diphosphate; Acetyl adenylate; 2-Propylmalate; Enzyme N6-(lipoyl)lysine; Enzyme N6-(dihydrolipoyl)lysine; [Dihydrolipoyllysine-residue acetyltransferase] S-acetyldihydrolipoyllysine

Name of this pathway: Pyruvate metabolism - Rickettsia asiatica
KEGG pathway ras00620
Class: Metabolism > Carbohydrate metabolism

Modules complete in this genome:
  Pyruvate oxidation, pyruvate => acetyl-CoA (M00307)
  CAM (Crassulacean acid metabolism), light (M00169)

Related pathways:
  Glycolysis / Gluconeogenesis; Citrate cycle (TCA cycle); Fatty acid biosynthesis; Alanine, aspartate and glutamate metabolism; Glycine, serine and threonine metabolism; Valine, leucine and isoleucine biosynthesis; Lysine biosynthesis; Glyoxylate and dicarboxylate metabolism; Propanoate metabolism; Butanoate metabolism; Nicotinate and nicotinamide metabolism
